Non-phosphorylated Entner-Doudoroff pathway in Georgenia faecalis ZLJ0423

Genome GCF_003710105.1 (Actinomycetota); 5 of 11 orthologous groups present.

- Gdh, Glucose 1-dehydrogenase (COG1063; EC 1.1.1.47): EBO36_RS01785 (WP_122823111.1, 381 aa), EBO36_RS01925 (WP_122823137.1, 332 aa), EBO36_RS05840 (WP_122823782.1, 389 aa), EBO36_RS06115 (WP_122823830.1, 349 aa), EBO36_RS08230 (WP_122824181.1, 340 aa), EBO36_RS09105 (WP_122824329.1, 338 aa), EBO36_RS09120 (WP_122824332.1, 336 aa), EBO36_RS11620 (WP_122824769.1, 353 aa), EBO36_RS13815 (WP_122825125.1, 350 aa), EBO36_RS14690 (WP_122825715.1, 382 aa)
- Gnl, Gluconolactonase (COG3386; EC 3.1.1.17): EBO36_RS11180 (WP_122824688.1, 287 aa), EBO36_RS13115 (WP_122825669.1, 280 aa)
- GntF, Gluconate kinase (COG1070; EC 2.7.1.12): EBO36_RS01330 (WP_122823038.1, 486 aa), EBO36_RS05105 (WP_122823658.1, 491 aa), EBO36_RS13610 (WP_122825093.1, 491 aa), EBO36_RS14760 (WP_122825279.1, 530 aa)
- Gad, Gluconate dehydratase (COG4948; EC 4.2.1.39): EBO36_RS11190 (WP_122824690.1, 417 aa), EBO36_RS12865 (WP_122825661.1, 320 aa)
- GarK, Glycerate 2-kinase (COG1929; EC 2.7.1.165): EBO36_RS00425 (WP_122822872.1, 399 aa), EBO36_RS08650 (WP_122824246.1, 402 aa)
Not found in this genome: Gld (COG2303), GntK (COG3265), CutA (COG1529), CutB (COG1319), CutC (COG2080), GckA (COG2379)
